Organism: Cenchrus purpureus
Source: MapMan bin assignment (PLAZA 5.0)

Component (2):
GWHGAORA022667, GWHGAORA061945

MapMan bin: Protein translocation > chloroplast > inner envelope TIC translocation system > AAA-ATPase motor complex > FtsH12-FtsHi subcomplex
Identifier: 23.1.3.4.1
Parent bin: Protein translocation > chloroplast > inner envelope TIC translocation system > AAA-ATPase motor complex
Child terms with annotated genes: Protein translocation > chloroplast > inner envelope TIC translocation system > AAA-ATPase motor complex > FtsH12-FtsHi subcomplex > component FtsHi (2)
